Glycerol degradation via glycerol kinase pathway in Avibacterium avium

Class: Polyol metabolism. Proteins placed by automatic annotation (unreviewed entries).

Sub-pathway: sn-glycerol 3-phosphate from glycerol
Step 1 of 1: glycerol kinase (EC 2.7.1.30). Genes: glpK (NCTC11297_00030, A0A379AN85)
  glycerol + ATP = sn-glycerol 3-phosphate + ADP + H(+) [RHEA:21644]

Sub-pathway: glycerone phosphate from sn-glycerol 3-phosphate (anaerobic route)
Step 1 of 1: glycerol-3-phosphate dehydrogenase (EC 1.1.5.3). Genes: glpB (NCTC11297_00509, A0A379APJ4), glpA (NCTC11297_00510, A0A379AQ46)
  a quinone + sn-glycerol 3-phosphate = dihydroxyacetone phosphate + a quinol [RHEA:18977]
